L-lysine biosynthesis via DAP pathway in Achromobacter animicus

Class: Amino-acid biosynthesis. Proteins placed by automatic annotation (unreviewed entries).

Sub-pathway: (S)-tetrahydrodipicolinate from L-aspartate
Step 1 of 4: aspartate kinase (EC 2.7.2.4). Genes: LMG26690_03461 (A0A6S7BI67)
  L-aspartate + ATP = 4-phospho-L-aspartate + ADP [RHEA:23776]
Step 2 of 4: aspartate-semialdehyde dehydrogenase (EC 1.2.1.11). Genes: asd (LMG26690_03187, A0A6S7ABA4)
  L-aspartate 4-semialdehyde + phosphate + NADP(+) = 4-phospho-L-aspartate + NADPH + H(+) [RHEA:24284]
Step 3 of 4: 4-hydroxy-tetrahydrodipicolinate synthase (EC 4.3.3.7). Genes: dapA_2 (LMG26690_02240, A0A6S6ZZA4), dapA_3 (LMG26690_03517, A0A6S7AAG4), dapA_4 (LMG26690_04060, A0A6S7AC87)
  L-aspartate 4-semialdehyde + pyruvate = (2S,4S)-4-hydroxy-2,3,4,5-tetrahydrodipicolinate + H2O + H(+) [RHEA:34171]
Step 4 of 4: 4-hydroxy-tetrahydrodipicolinate reductase (EC 1.17.1.8). Genes: dapB (LMG26690_02266, A0A6S6ZRZ1)
  (S)-2,3,4,5-tetrahydrodipicolinate + NAD(+) + H2O = (2S,4S)-4-hydroxy-2,3,4,5-tetrahydrodipicolinate + NADH + H(+) [RHEA:35323]
  (S)-2,3,4,5-tetrahydrodipicolinate + NADP(+) + H2O = (2S,4S)-4-hydroxy-2,3,4,5-tetrahydrodipicolinate + NADPH + H(+) [RHEA:35331]

Sub-pathway: LL-2,6-diaminopimelate from (S)-tetrahydrodipicolinate (succinylase route)
Step 1 of 3: 2,3,4,5-tetrahydropyridine-2,6-dicarboxylate N-succinyltransferase (EC 2.3.1.117). Genes: dapD_1 (LMG26690_02554, A0A6S6ZXM7), dapD_2 (LMG26690_04512, A0A6S7AE81)
  (S)-2,3,4,5-tetrahydrodipicolinate + succinyl-CoA + H2O = (S)-2-succinylamino-6-oxoheptanedioate + CoA [RHEA:17325]
Step 3 of 3: succinyl-diaminopimelate desuccinylase (EC 3.5.1.18). Genes: dapE_3 (LMG26690_02555, A0A6S6ZVQ2)
  N-succinyl-(2S,6S)-2,6-diaminopimelate + H2O = (2S,6S)-2,6-diaminopimelate + succinate [RHEA:22608]

Sub-pathway: DL-2,6-diaminopimelate from LL-2,6-diaminopimelate
Step 1 of 1: diaminopimelate epimerase (EC 5.1.1.7). Genes: dapF (LMG26690_04291, A0A6S7ACA9)
  (2S,6S)-2,6-diaminopimelate = meso-2,6-diaminopimelate [RHEA:15393]

Sub-pathway: L-lysine from DL-2,6-diaminopimelate
Step 1 of 1: diaminopimelate decarboxylase (EC 4.1.1.20). Genes: lysA_1 (LMG26690_02624, A0A6S6ZYH5), lysA_2 (LMG26690_04089, A0A6S7AEM3)
  meso-2,6-diaminopimelate + H(+) = L-lysine + CO2 [RHEA:15101]
